A KEGG organism pathway
Organism: Aggregatibacter aphrophilus W10433 (Prokaryotes > Bacteria > other Gammaproteobacteria > Aggregatibacter)
Genes are placed on KEGG's reference pathway by orthology. The organism may not use every step.

Genes
ADJ80_08875: beta-galactosidase [K01190; EC 3.2.1.23]
ADJ80_06490: molecular chaperone TorD [K12373; EC 3.2.1.52]

The pathway described above: Other glycan degradation - Aggregatibacter aphrophilus W10433
KEGG pathway aaz00511
Class: Metabolism > Glycan biosynthesis and metabolism
